Organism: Micromonas commoda
Source: MapMan bin assignment (PLAZA 5.0)

Genes assigned to this bin (3):
- MCO09G484
- MCO11G608
- MCO14G429

MapMan bin: Protein modification > glycosylation > O-linked glycosylation > hydroxyproline O-linked glycosylation > arabinosyltransferase (RRA)
Identifier: 18.1.2.1.4
Parent bin: Protein modification > glycosylation > O-linked glycosylation > hydroxyproline O-linked glycosylation
